Cellulose degradation in Sphaceloma murrayae

Class: Glycan metabolism. Proteins placed by automatic annotation (unreviewed entries).

Other members. Genes: CAC42_1962 (A0A2K1QMS2), CAC42_3137 (A0A2K1QRR3), CAC42_7730 (A0A2K1QXX8), CAC42_5550 (A0A2K1QYM9)
